EMBL GEMs Crenotalea thermophila DSM 14807: Amino acids and related molecules
Organism: Crenotalea thermophila DSM 14807
9 reactions and 4 genes.
The model file names no subsystems; reactions are grouped by the subsystem or pathway that their identifiers have in BiGG, VMH, KEGG or MetaCyc, so a group may be only a fragment of its pathway.

1. Imidazole glycerol 3 phosphate synthase (IG3PS_1), EC 2.4.2.-, 4.1.3.-, 4.3.2.
   L-Glutamine + 5-[(5-phospho-1-deoxyribulos-1-ylamino)methylideneamino]-1-(5-phosphoribosyl)imidazole-4-carboxamide → 5-Amino-1-(5-Phospho-D-ribosyl)imidazole-4-carboxamide + D-erythro-1-(Imidazol-4-yl)glycerol 3-phosphate + L-Glutamate + 2 H+  (cytosol)
   Genes: WP_092460054.1

2. Ornithine transacetylase (ORNTAC_1), EC 2.3.1.35
   N2-Acetyl-L-ornithine + L-Glutamate ⇌ N-Acetyl-L-glutamate + L Ornithine  (cytosol)

3. Ornithine carbamoyltransferase (OCBT_1), EC 2.1.3.3
   Carbamoyl phosphate + L Ornithine ⇌ L-Citrulline + H+ + Phosphate  (cytosol)

4. Methylmalonate semialdehyde dehydrogenase  acylating (MMSDHir)
   CoA + NAD+ + S Methylmalonate semialdehyde → CO2 + NADH + Propanoyl-CoA  (cytosol)

5. Phosphoribosyl AMP cyclohydrolase (PRAMPC_1), EC 3.5.4.19
   H+ + H2O + 1-(5-Phosphoribosyl)-AMP → 1-(5-Phosphoribosyl)-5-[(5-phosphoribosylamino)methylideneamino]imidazole-4-carboxamide  (cytosol)
   Genes: WP_092460997.1

6. O succinylhomoserine lyase  methanethiol (SHSL3), EC 4.2.99.9
   O-Succinyl-L-homoserine + Methanethiol → H+ + L-Methionine + Succinate  (cytosol)

7. L methionine S oxide reductase  H2O2 (METSR_S2)
   Hydrogen peroxide + L-Methionine → H2O + L Methionine S oxide  (cytosol)
   Genes: WP_092460859.1

8. L methionine S oxide reductase  trdrd (METSR_S1), EC 1.8.4.13, 1.8.4.14
   Reduced thioredoxin + L Methionine S oxide → H2O + L-Methionine + Oxidized thioredoxin  (cytosol)
   Genes: WP_092460859.1

9. Tryptophanase  L cysteine (TRPAS1), EC 4.4.1.1, 4.4.1.28, 4.4.1.8
   L-Cysteine + H2O → H+ + Hydrogen sulfide + Ammonium + Pyruvate  (cytosol)
   Genes: WP_092460919.1

Genes: WP_092460054.1, WP_092460859.1, WP_092460997.1, WP_092460919.1